Organism: Drosophila melanogaster

Inferred computationally, by protein orthology, from the curated human pathway; names of forms and residue numbers follow that pathway's proteins.

Steps, following the curated links (steps without a link are placed after those that make their inputs):

1. THCA is conjugated with Coenzyme A (SLC27A5 BACS)
ATP + THCA + CoA-SH -> AMP + 25(R) THCA-CoA + PPi
Location: cytosol
Enzyme or catalyst: Homologues of SLC27A5 [endoplasmic reticulum membrane], long-chain fatty acid-CoA ligase activity (EC 6.2.1.3)
Where:
  THCA = 3alpha,7alpha,12alpha-trihydroxy-5beta-cholestan-26-oic acid
  CoA-SH = coenzyme A(4-)
  25(R) THCA-CoA = (25R)-3alpha,7alpha,12alpha-trihydroxy-5beta-cholestan-26-oyl-CoA
  Homologues of SLC27A5 = any of Fatp1(1-690), Fatp2(1-690), Fatp3(1-690)
PMID: 10479480, 10749848, 11980911

2. DHCA is conjugated with Coenzyme A (SLC27A2 VLCS)
ATP + DHCA + CoA-SH -> 25(R) DHCA-CoA + AMP + PPi
Location: cytosol
Enzyme or catalyst: Homologues of SLC27A2 [endoplasmic reticulum membrane], long-chain fatty acid-CoA ligase activity (EC 6.2.1.3)
Where:
  DHCA = 3alpha,7alpha-dihydroxy-5beta-cholestan-26-oic acid
  25(R) DHCA-CoA = 3alpha,7alpha-dihydroxy-5beta-cholestan-26-oyl-CoA
  Homologues of SLC27A2 = any of Fatp1(1-620), Fatp2(1-620), Fatp3(1-620)
PMID: 10479480, 10749848, 11980911

3. DHCA is conjugated with Coenzyme A (SLC27A5 BACS)
ATP + DHCA + CoA-SH -> 25(R) DHCA-CoA + AMP + PPi
Location: cytosol
Enzyme or catalyst: Homologues of SLC27A5 [endoplasmic reticulum membrane], long-chain fatty acid-CoA ligase activity (EC 6.2.1.3)
PMID: 10479480, 10749848, 11980911

4. 25(R) DHCA-CoA => 25(S) DHCA-CoA
25(R) DHCA-CoA -> 25(S) DHCA-CoA
Location: peroxisomal matrix
Enzyme or catalyst: AMACR, alpha-methylacyl-CoA racemase activity (EC 5.1.99.4)
Where:
  25(S) DHCA-CoA = 3alpha,7alpha-dihydroxy-5beta-cholestan-26-oyl-CoA
PMID: 7649182, 11060344, 10655068
Leads to: step 5

5. 25(S) DHCA-CoA + O2 => 25(S) 3alpha,7alpha-dihydroxy-5beta-cholest-24-enoyl-CoA + H2O2
25(S) DHCA-CoA + O2 -> 3alpha,7alpha-dihydroxy-5beta-cholest-24-enoyl-CoA + H2O2
Location: peroxisomal matrix
Enzyme or catalyst: ACOX2:FAD, acyl-CoA oxidase activity (EC 1.3.3.6)
Where:
  ACOX2:FAD = complex of FAD(3-), Homologues of ACOX2
  Homologues of ACOX2 = any of ACOX2 (ACOX1), ACOX2 (Acox57D-d), ACOX2 (Acox57D-p), ACOX2 (CG4586)
PMID: 8387517, 8943006
Leads to: step 6

6. 25(S) 3alpha,7alpha-dihydroxy-5beta-cholest-24-enoyl-CoA + H2O => (24R, 25R) 3alpha,7alpha,24-trihydroxy-5beta-cholestanoyl-CoA
H2O + 3alpha,7alpha-dihydroxy-5beta-cholest-24-enoyl-CoA -> 3,7,24THCA-CoA
Location: peroxisomal matrix
Enzyme or catalyst: HSD17B4 dimer, 3alpha,7alpha,12alpha-trihydroxy-5beta-cholest-24-enoyl-CoA hydratase activity (EC 4.2.1.107)
Where:
  3,7,24THCA-CoA = 3alpha,7alpha,24-trihydroxy-5beta-cholestan-26-oyl-CoA
  HSD17B4 dimer = complex of 2 HSD17B4(1-736) (Mfe2)
PMID: 16766224, 8902629
Leads to: step 7

7. (24R, 25R) 3alpha,7alpha,24-trihydroxy-5beta-cholestanoyl-CoA is oxidized to 3alpha,7alpha-dihydroxy-5beta-cholest-24-one-CoA
3,7,24THCA-CoA + NAD -> 3alpha,7alpha-dihydroxy-5beta-cholest-24-one-CoA + NADH + H+
Location: peroxisomal matrix
Enzyme or catalyst: HSD17B4 dimer, (3S)-3-hydroxyacyl-CoA dehydrogenase (NAD+) activity (EC 1.1.1.35)
Where:
  3alpha,7alpha-dihydroxy-5beta-cholest-24-one-CoA = 3alpha,7alpha-dihydroxy-24-oxo-5beta-cholestan-26-oyl-CoA
PMID: 16766224, 8902629
Follows, from another pathway: 3,7,24THCA-CoA => (24R, 25R) 3alpha,7alpha,24-trihydroxy-5beta-cholestanoyl-CoA
Leads to: step 8

8. 3alpha,7alpha-dihydroxy-5beta-cholan-24-one-CoA + CoASH => chenodeoxycholoyl-CoA (3alpha,7alpha-dihydroxy-5beta-cholan-24-one-CoA) + propionyl CoA
3alpha,7alpha-dihydroxy-5beta-cholest-24-one-CoA + CoA-SH -> chenodeoxycholoyl-CoA + propionyl CoA
Location: peroxisomal matrix
Enzyme or catalyst: ScpX, propionyl-CoA C2-trimethyltridecanoyltransferase activity (EC 2.3.1.176)
PMID: 10706581, 1703300, 12543708

9. THCA is conjugated with Coenzyme A (SLC27A2 VLCS)
ATP + THCA + CoA-SH -> AMP + 25(R) THCA-CoA + PPi
Location: cytosol
Enzyme or catalyst: Homologues of SLC27A2 [endoplasmic reticulum membrane], long-chain fatty acid-CoA ligase activity (EC 6.2.1.3)
PMID: 10479480, 10749848, 11980911

10. 25(R) THCA-CoA => 25(S) THCA-CoA
25(R) THCA-CoA -> 25(S) THCA-CoA
Location: peroxisomal matrix
Enzyme or catalyst: AMACR, alpha-methylacyl-CoA racemase activity (EC 5.1.99.4)
Where:
  25(S) THCA-CoA = (25S)-3alpha,7alpha,12alpha-trihydroxy-5beta-cholestanoyl-CoA
PMID: 7649182, 11060344, 10655068
Leads to: step 11

11. 25(S) THCA-CoA + O2 => THCA-CoA + H2O2
25(S) THCA-CoA + O2 -> THCA-CoA + H2O2
Location: peroxisomal matrix
Enzyme or catalyst: ACOX2:FAD, acyl-CoA oxidase activity (EC 1.3.3.6)
Where:
  THCA-CoA = 3alpha,7alpha,12alpha-trihydroxy-5beta-cholest-24-en-26-oyl-CoA
PMID: 8387517, 8943006
Leads to: step 12

12. 3alpha,7alpha,12alpha-trihydroxy-5beta-cholest-24-enoyl-CoA + H2O => (24R, 25R) 3alpha,7alpha,12alpha,24-tetrahydroxy-5beta-cholestanoyl-CoA
H2O + THCA-CoA -> (24R, 25R) 3alpha,7alpha,12alpha,24-tetrahydroxy-5beta-cholestanoyl-CoA
Location: peroxisomal matrix
Enzyme or catalyst: HSD17B4 dimer, 3alpha,7alpha,12alpha-trihydroxy-5beta-cholest-24-enoyl-CoA hydratase activity (EC 4.2.1.107)
Where:
  (24R, 25R) 3alpha,7alpha,12alpha,24-tetrahydroxy-5beta-cholestanoyl-CoA = (24R,25R)-3alpha,7alpha,12alpha,24-tetrahydroxy-5beta-cholestan-26-oyl-CoA
PMID: 16766224, 8902629
Leads to: step 13

13. (24R, 25R) 3alpha,7alpha,12alpha,24-tetrahydroxy-5beta-cholestanoyl-CoA is oxidized to 3alpha,7alpha,12alpha-trihydroxy-5beta-cholest-24-one-CoA
(24R, 25R) 3alpha,7alpha,12alpha,24-tetrahydroxy-5beta-cholestanoyl-CoA + NAD -> NADH + H+ + 3alpha,7alpha,12alpha-trihydroxy-5beta-cholest-24-one-CoA
Location: peroxisomal matrix
Enzyme or catalyst: HSD17B4 dimer, (3S)-3-hydroxyacyl-CoA dehydrogenase (NAD+) activity (EC 1.1.1.35)
Where:
  3alpha,7alpha,12alpha-trihydroxy-5beta-cholest-24-one-CoA = 3alpha,7alpha,12alpha-trihydroxy-24-oxo-5beta-cholestan-26-oyl-CoA
PMID: 16766224, 8902629
Follows, from another pathway: 25(R) TetraHCA-CoA => (24R, 25R) 3alpha,7alpha,12alpha,24-tetrahydroxy-5beta-cholestanoyl-CoA
Leads to: step 14

14. 3alpha,7alpha,12alpha-trihydroxy-5beta-cholan-24-one-CoA + CoASH => choloyl-CoA (3alpha,7alpha,12alpha-trihydroxy-5beta-cholan-24-one-CoA) + propionyl CoA
CoA-SH + 3alpha,7alpha,12alpha-trihydroxy-5beta-cholest-24-one-CoA -> choloyl-CoA + propionyl CoA
Location: peroxisomal matrix
Enzyme or catalyst: ScpX, propionyl-CoA C2-trimethyltridecanoyltransferase activity (EC 2.3.1.176)
PMID: 10706581, 1703300, 12543708

15. 7alpha-hydroxycholesterol is oxidized and isomerized to 4-cholesten-7alpha-ol-3-one
NAD [cytosol] + 7alpha-hydroxycholesterol [endoplasmic reticulum membrane] -> 4CHOL7aOLONE [endoplasmic reticulum membrane] + NADH [cytosol] + H+ [cytosol]
Enzyme or catalyst: HSD3B7 (CG7724) [endoplasmic reticulum membrane], 3-beta-hydroxy-Delta5-steroid dehydrogenase (NAD+) activity (EC 1.1.1.145)
Where:
  4CHOL7aOLONE = 7alpha-hydroxycholest-4-en-3-one
PMID: 11067870, 12679481
Leads to: step 16

16. 4-cholesten-7alpha-ol-3-one is reduced to 5beta-cholestan-7alpha-ol-3-one
NADPH [cytosol] + 4CHOL7aOLONE [endoplasmic reticulum membrane] + H+ [cytosol] -> 5beta-cholestan-7alpha-ol-3-one [cytosol] + NADP+ [cytosol]
Enzyme or catalyst: Homologues of AKR1D1 [cytosol], alcohol dehydrogenase (NADP+) activity (EC 1.1.1.2)
Where:
  5beta-cholestan-7alpha-ol-3-one = 7alpha-hydroxy-5beta-cholestan-3-one
  Homologues of AKR1D1 = any of AKR1D1 (Akr1B), AKR1D1 (CG2767), AKR1D1 (CG6083)
PMID: 12543708, 7508385
Leads to: step 17

17. 5beta-cholestan-7alpha-ol-3-one is reduced to 5beta-cholestan-3alpha, 7alpha-diol
5beta-cholestan-7alpha-ol-3-one + NADPH + H+ -> 5beta-cholestan-3alpha,7alpha-diol + NADP+
Location: cytosol
Enzyme or catalyst: Homologues of AKR1C4, alcohol dehydrogenase (NADP+) activity (EC 1.1.1.2)
Where:
  5beta-cholestan-3alpha,7alpha-diol = 5beta-cholestane-3alpha,7alpha-diol
  Homologues of AKR1C4 = any of AKR1C4 (Akr1B), AKR1C4 (CG2767), AKR1C4 (CG6083)
PMID: 11158055, 12543708

18. 4-cholesten-7alpha, 12alpha-diol-3-one is reduced to 5beta-cholesten-7alpha, 12alpha-diol-3-one
NADPH [cytosol] + 4CHOL7a,12aDONE [endoplasmic reticulum membrane] + H+ [cytosol] -> NADP+ [cytosol] + 5beta-cholesten-7alpha, 12alpha-diol-3-one [cytosol]
Enzyme or catalyst: Homologues of AKR1D1 [cytosol], alcohol dehydrogenase (NADP+) activity (EC 1.1.1.2)
Where:
  4CHOL7a,12aDONE = 7alpha,12alpha-dihydroxycholest-4-en-3-one
  5beta-cholesten-7alpha, 12alpha-diol-3-one = 7alpha,12alpha-dihydroxy-5beta-cholestan-3-one
PMID: 12543708, 7508385
Leads to: step 19

19. 5Beta-cholesten-7alpha, 12alpha-diol-3-one is reduced to 5beta-cholestan-3alpha, 7alpha, 12alpha-triol
NADPH + 5beta-cholesten-7alpha, 12alpha-diol-3-one + H+ -> NADP+ + 5beta-cholestan-3alpha,7alpha,12alpha-triol
Location: cytosol
Enzyme or catalyst: Homologues of AKR1C4, alcohol dehydrogenase (NADP+) activity (EC 1.1.1.2)
Where:
  5beta-cholestan-3alpha,7alpha,12alpha-triol = 5beta-cholestane-3alpha,7alpha,12alpha-triol
PMID: 11158055, 12543708

Participating genes (14): ACOX1, Acox57D-d, Acox57D-p, Akr1B, Amacr, CG2767, CG4586, CG6083, CG7724, Fatp1, Fatp2, Fatp3, Mfe2, ScpX

Pathway: Synthesis of bile acids and bile salts via 7alpha-hydroxycholesterol
Reactome R-DME-193368; GO: bile acid biosynthetic process (GO:0006699)

Parent pathway: Synthesis of bile acids and bile salts

PMID: 12543708